Glyoxylate Metabolism in Arthrobacter globiformis NBRC 12137
Subsystem of EMBL GEMs Arthrobacter globiformis NBRC 12137, a genome-scale metabolic model of Arthrobacter globiformis NBRC 12137. It holds 4 reactions and 7 genes.
The model file names no subsystems; reactions are grouped by the subsystem or pathway that their identifiers have in BiGG, VMH, KEGG or MetaCyc, so a group may be only a fragment of its pathway.

- 2 Glyoxylate + H+ → 2-Hydroxy-3-oxopropanoate + CO2 in the cytosol. Glyoxalate carboligase (EC 4.1.1.47), encoded by gcl [WP_003806263_1].
- ATP + (R)-Glycerate → 3-Phospho-D-glycerate + ADP + H+ in the cytosol. Glycerate kinase (EC 2.7.1.31), encoded by ARGLB_RS05115 [WP_003799680_1] or ARGLB_RS11095 [WP_003802287_1] or WP_003805981.1 or ARGLB_RS21515 [WP_003806264_1].
- Glyoxylate + H+ + Nicotinamide adenine dinucleotide - reduced → Glycolate + Nicotinamide adenine dinucleotide in the cytosol. Glycolate dehydrogenase (NAD) (EC 1.1.1.79), encoded by ARGLB_RS00280 [WP_003797556_1] or ARGLB_RS19675 [WP_003805814_1].
- Glyoxylate + H+ + Nicotinamide adenine dinucleotide phosphate - reduced → Glycolate + Nicotinamide adenine dinucleotide phosphate in the cytosol. Glycolate dehydrogenase (NADP) (EC 1.1.1.79), encoded by ARGLB_RS00280 [WP_003797556_1].

Genes: gcl, ARGLB_RS05115, ARGLB_RS11095, WP_003805981.1, ARGLB_RS21515, ARGLB_RS00280, ARGLB_RS19675